Organism: Thioalbus denitrificans. Proteins placed by automatic annotation (unreviewed entries).

Member: glutathione gamma-glutamate hydrolase (EC 3.4.19.13); gamma-glutamyltransferase (EC 2.3.2.2). Genes: DFQ59_1105 (A0A369BZD3)
  an S-substituted glutathione + H2O = an S-substituted L-cysteinylglycine + L-glutamate [RHEA:59468]
  an N-terminal (5-L-glutamyl)-[peptide] + an alpha-amino acid = 5-L-glutamyl amino acid + an N-terminal L-alpha-aminoacyl-[peptide] [RHEA:23904]
  glutathione + H2O = L-cysteinylglycine + L-glutamate [RHEA:28807]

Pathway: glutathione metabolism (sulfur metabolism) in Thioalbus denitrificans.
